# Two-component system - Shinella oryzae
KEGG pathway soj02020
Organism: Shinella oryzae (Prokaryotes > Bacteria > Alphaproteobacteria > Shinella)
Projected from a reference pathway through KEGG orthologs, so not all of it need apply to this organism.
Class: Environmental Information Processing > Signal transduction

Two-component signal transduction systems enable bacteria to sense, respond, and adapt to changes in their environment or in their intracellular state. Each two-component system consists of a sensor protein-histidine kinase (HK) and a response regulator (RR). In the prototypical two-component pathway, the sensor HK phosphorylates its own conserved His residue in response to a signal(s) in the environment. Subsequently, the phosphoryl group of HK is transferred onto a specific Asp residue on the RR. The activated RR can then effect changes in cellular physiology, often by regulating gene expression. Two-component pathways thus often enable cells to sense and respond to stimuli by inducing changes in transcription.

Interactions and regulation (reference wiring, genes placed by orthology)
* Key: -> activation, -| inhibition, => induced expression, =| repressed expression, --- binding, -+- dissociation, ..> indirect effect, -/- lost interaction, ... state change.
* Orthophosphate is linked to phoR (relation type not given)
* phoR -> phoB (phosphorylation)
* Potassium cation is linked to K6301_10080 [envZ] (relation type not given)
* K6301_10080 [envZ] -> K6301_10075 [ompR] (phosphorylation)
* K6301_15765 [regX3] => K6301_00720 [pstS]
* Potassium cation -> K6301_18950 [kdpD]
* K6301_18950 [kdpD] -> K6301_18955 [kdpE] (phosphorylation)
* K6301_18955 [kdpE] => kdpA; kdpB; kdpC
* K6301_13820 [tctE] -> K6301_13815 [tctD] (phosphorylation)
* K6301_13815 [tctD] => K6301_13795 [tctA]/K6301_20425 [tctA]; K6301_13800 [tctB]/K6301_20420 [tctB]/K6301_16440 [tctB]; K6301_13805 [tctC]/K6301_16435 [tctC]/K6301_20415 [tctC]
* K6301_00125 [glnD] -> K6301_06905 [glnB]
* K6301_06905 [glnB] -> K6301_07260 [glnL]
* K6301_07260 [glnL] -> ntrC (phosphorylation)
* ntrC => glnA group (glnA, K6301_00325 [glnA], K6301_01770 [glnA], K6301_04180 [glnA], K6301_09475 [glnA], K6301_14420 [glnA], K6301_17345 [glnA], K6301_19930 [glnA])
* Nitrogen is linked to K6301_07260 [glnL] and K6301_07250 [ntrY] (relation type not given)
* K6301_07250 [ntrY] -> K6301_07245 [ntrX] (phosphorylation)
* Succinate/(S)-Malate/L-Aspartate is linked to K6301_20405 [dctB]/K6301_21300 [dctB]/K6301_22695 [dctB] (relation type not given)
* K6301_20405 [dctB]/K6301_21300 [dctB]/K6301_22695 [dctB] -> K6301_20410 [dctD]/K6301_21305 [dctD]/K6301_22700 [dctD] (phosphorylation)
* K6301_20410 [dctD]/K6301_21305 [dctD]/K6301_22700 [dctD] => K6301_21295 [dctA]
* K6301_15115 [chvG] -> K6301_15120 [chvI] (phosphorylation)
* the complex of K6301_01425 [cheA]/K6301_21325 [cheA] + K6301_00235 [mcp] group (K6301_00235 [mcp], K6301_00315 [mcp], K6301_00605 [mcp], K6301_01410 [mcp], K6301_01785 [mcp], K6301_01790 [mcp], K6301_02225 [mcp], K6301_03750 [mcp], K6301_09455 [mcp], K6301_11245 [mcp], K6301_12220 [mcp], K6301_13080 [mcp], K6301_20000 [mcp], K6301_21335 [mcp], K6301_21340 [mcp], K6301_21345 [mcp], K6301_21475 [mcp], K6301_22550 [mcp], K6301_09035 [mcp]) + K6301_01430 [cheW] group (K6301_01430 [cheW], K6301_09140 [cheW], K6301_13085 [cheW], K6301_21330 [cheW], K6301_21350 [cheW]) -> cheY1 group (cheY1, K6301_01445 [cheY], K6301_11405 [cheY], K6301_21320 [cheY]); cheB/K6301_21360 [cheB] (phosphorylation)
* cheB/K6301_21360 [cheB] -| K6301_00235 [mcp] group (demethylation)
* cheR/K6301_18520 [cheR]/K6301_21355 [cheR] -> K6301_00235 [mcp] group (methylation)
* K6301_03740 [divJ] -> K6301_05565 [pleD]; K6301_05560 [divK] (phosphorylation)
* K6301_05560 [divK] -> K6301_04075 [pleC]/K6301_08230 [pleC]
* K6301_05560 [divK] -| K6301_07880 [cckA] (indirect effect)
* K6301_07880 [cckA] -> K6301_11410 [chpT] (phosphorylation)
* K6301_11410 [chpT] -| cpdR1/K6301_13305 [cpdR] (phosphorylation)
* K6301_11410 [chpT] -> ctrA (phosphorylation)
* K6301_04075 [pleC]/K6301_08230 [pleC] -> K6301_05565 [pleD] (phosphorylation)
* K6301_05565 [pleD] is linked to 3',5'-Cyclic diGMP (relation type not given)
* K6301_15240 [regB] -> K6301_15235 [regA] (phosphorylation)
* K6301_15235 [regA] => K6301_01175 [CYC]/K6301_10465 [CYC]/K6301_21145 [CYC]; petA; K6301_10225 [CYTB]; K6301_10220 [CYC1]; ccoN; ccoO; K6301_08470 [ccoQ]; ccoP; K6301_01075 [cydA]; cydB

Genes
* phoR (K6301_00715): phosphate regulon sensor histidine kinase PhoR [K07636; EC 2.7.13.3]
* phoB (K6301_00745): phosphate regulon transcriptional regulator PhoB [K07657]
* K6301_13775: alkaline phosphatase D family protein [K01113; EC 3.1.3.1]
* K6301_15765: hypothetical protein [K07776]
* K6301_00720: substrate-binding domain-containing protein [K02040]
* K6301_10080: two-component sensor histidine kinase [K07638; EC 2.7.13.3]
* K6301_10075: response regulator transcription factor [K07659]
* K6301_04055: Do family serine endopeptidase [K04771; EC 3.4.21.107]
* K6301_08945: DegQ family serine endoprotease [K04771; EC 3.4.21.107]
* K6301_17825: DegQ family serine endoprotease [K04771; EC 3.4.21.107]
* K6301_01575: flagellin [K02406]
* K6301_01580: flagellin [K02406]
* K6301_01600: flagellin [K02406]
* motA (K6301_01500): flagellar motor stator protein MotA [K02556]
* K6301_18950: sensor histidine kinase KdpD [K07646; EC 2.7.13.3]
* K6301_18955: response regulator [K07667]
* kdpA (K6301_18935): potassium-transporting ATPase subunit KdpA [K01546]
* kdpB (K6301_18940): potassium-transporting ATPase subunit KdpB [K01547; EC 7.2.2.6]
* kdpC (K6301_18945): potassium-transporting ATPase subunit KdpC [K01548]
* K6301_13820: sensor histidine kinase N-terminal domain-containing protein [K07649; EC 2.7.13.3]
* K6301_13815: response regulator transcription factor [K07774]
* K6301_13795: tripartite tricarboxylate transporter permease [K07793]
* K6301_20425: tripartite tricarboxylate transporter permease [K07793]
* K6301_13800: tripartite tricarboxylate transporter TctB family protein [K07794]
* K6301_20420: tripartite tricarboxylate transporter TctB family protein [K07794]
* K6301_16440: tripartite tricarboxylate transporter TctB family protein [K07794]
* K6301_13805: tripartite tricarboxylate transporter substrate binding protein [K07795]
* K6301_16435: tripartite tricarboxylate transporter substrate binding protein [K07795]
* K6301_20415: tripartite tricarboxylate transporter substrate binding protein BugD [K07795]
* K6301_05140: COX15/CtaA family protein [K02259; EC 1.17.99.9]
* dnaA (K6301_00005): chromosomal replication initiator protein DnaA [K02313]
* mprF (K6301_22455): bifunctional lysylphosphatidylglycerol flippase/synthetase MprF [K14205; EC 2.3.2.3]
* K6301_15115: sensor histidine kinase [K14980; EC 2.7.13.3]
* K6301_15120: response regulator transcription factor [K14981]
* K6301_07410: hypothetical protein [K01644; EC 4.1.3.34]
* K6301_14735: CoA ester lyase [K01644; EC 4.1.3.34]
* K6301_19985: CoA ester lyase [K01644; EC 4.1.3.34]
* K6301_20105: response regulator transcription factor [K07684]
* K6301_14280: autoinducer binding domain-containing protein [K07782]
* K6301_13505: Flp family type IVb pilin [K02651]
* K6301_15565: Flp family type IVb pilin [K02651]
* cpaB (K6301_15555): Flp pilus assembly protein CpaB [K02279]
* K6301_15550: type II and III secretion system protein family protein [K02280]
* K6301_15540: CpaE family protein [K02282]
* K6301_15535: CpaF family protein [K02283; EC 7.4.2.8]
* K6301_15530: type II secretion system F family protein [K12510]
* K6301_15525: type II secretion system F family protein [K12511]
* K6301_08035: hypothetical protein [K27080]
* K6301_00125: [protein-PII] uridylyltransferase [K00990; EC 2.7.7.59]
* K6301_06905: P-II family nitrogen regulator [K04751]
* K6301_07260: nitrogen regulation protein NR(II) [K07708; EC 2.7.13.3]
* ntrC (K6301_07255): nitrogen regulation protein NR(I) [K07712]
* K6301_00325: glutamine synthetase family protein [K01915; EC 6.3.1.2]
* K6301_01770: glutamine synthetase family protein [K01915; EC 6.3.1.2]
* K6301_04180: glutamine synthetase family protein [K01915; EC 6.3.1.2]
* glnA (K6301_06910): type I glutamate--ammonia ligase [K01915; EC 6.3.1.2]
* K6301_09475: glutamine synthetase family protein [K01915; EC 6.3.1.2]
* K6301_14420: glutamine synthetase family protein [K01915; EC 6.3.1.2]
* K6301_17345: glutamine synthetase family protein [K01915; EC 6.3.1.2]
* K6301_19930: glutamine synthetase [K01915; EC 6.3.1.2]
* K6301_07250: PAS domain-containing sensor histidine kinase [K13598; EC 2.7.13.3]
* K6301_07245: sigma-54 dependent transcriptional regulator [K13599]
* K6301_00900: acetyl-CoA C-acetyltransferase [K00626; EC 2.3.1.9]
* K6301_02730: thiolase family protein [K00626; EC 2.3.1.9]
* K6301_14190: acetyl-CoA C-acetyltransferase [K00626; EC 2.3.1.9]
* K6301_22965: acetyl-CoA C-acetyltransferase [K00626; EC 2.3.1.9]
* K6301_20405: sensor histidine kinase [K10125; EC 2.7.13.3]
* K6301_21300: GHKL domain-containing protein [K10125; EC 2.7.13.3]
* K6301_22695: HAMP domain-containing protein [K10125; EC 2.7.13.3]
* K6301_20410: sigma-54 dependent transcriptional regulator [K10126]
* K6301_21305: sigma-54 dependent transcriptional regulator [K10126]
* K6301_22700: sigma-54 dependent transcriptional regulator [K10126]
* K6301_21295: dicarboxylate/amino acid:cation symporter [K11103]
* rpoN (K6301_00050): RNA polymerase factor sigma-54 [K03092]
* cheR (K6301_01435): protein-glutamate O-methylesterase CheR [K00575; EC 2.1.1.80]
* K6301_18520: response regulator [K00575; EC 2.1.1.80]
* K6301_21355: protein-glutamate O-methyltransferase CheR [K00575; EC 2.1.1.80]
* K6301_00235: HAMP domain-containing protein [K03406]
* K6301_00315: methyl-accepting chemotaxis protein [K03406]
* K6301_00605: HAMP domain-containing protein [K03406]
* K6301_01410: globin-coupled sensor protein [K03406]
* K6301_01785: methyl-accepting chemotaxis protein [K03406]
* K6301_01790: methyl-accepting chemotaxis protein [K03406]
* K6301_02225: methyl-accepting chemotaxis protein [K03406]
* K6301_03750: methyl-accepting chemotaxis protein [K03406]
* K6301_09455: globin-coupled sensor protein [K03406]
* K6301_11245: methyl-accepting chemotaxis protein [K03406]
* K6301_12220: globin-coupled sensor protein [K03406]
* K6301_13080: PAS domain-containing methyl-accepting chemotaxis protein [K03406]
* K6301_20000: HAMP domain-containing methyl-accepting chemotaxis protein [K03406]
* K6301_21335: MCP four helix bundle domain-containing protein [K03406]
* K6301_21340: MCP four helix bundle domain-containing protein [K03406]
* K6301_21345: MCP four helix bundle domain-containing protein [K03406]
* K6301_21475: PAS domain-containing methyl-accepting chemotaxis protein [K03406]
* K6301_22550: HAMP domain-containing protein [K03406]
* K6301_09035: PAS domain-containing methyl-accepting chemotaxis protein [K03406]
* K6301_01430: chemotaxis protein CheW [K03408]
* K6301_09140: chemotaxis protein CheW [K03408]
* K6301_13085: chemotaxis protein CheW [K03408]
* K6301_21330: chemotaxis protein CheW [K03408]
* K6301_21350: chemotaxis protein CheW [K03408]
* K6301_01425: chemotaxis protein CheA [K03407; EC 2.7.13.3]
* K6301_21325: chemotaxis protein CheA [K03407; EC 2.7.13.3]
* cheY1 (K6301_01420): chemotaxis response regulator CheY1 [K03413]
* K6301_01445: response regulator [K03413]
* K6301_11405: response regulator [K03413]
* K6301_21320: response regulator [K03413]
* cheB (K6301_01440): protein-glutamate O-methylesterase CheB [K03412; EC 3.1.1.61, 3.5.1.44]
* K6301_21360: chemotaxis response regulator protein-glutamate methylesterase [K03412; EC 3.1.1.61, 3.5.1.44]
* K6301_21695: GAF domain-containing protein [K11354; EC 2.7.13.3]
* K6301_04075: PAS-domain containing protein [K07716; EC 2.7.13.3]
* K6301_08230: HAMP domain-containing histidine kinase [K07716; EC 2.7.13.3]
* K6301_05565: PleD family two-component system response regulator [K02488; EC 2.7.7.65]
* K6301_03740: HAMP domain-containing histidine kinase [K11357; EC 2.7.13.3]
* K6301_05560: response regulator [K11443]
* K6301_07880: response regulator [K13587; EC 2.7.13.3]
* K6301_11410: histidine phosphotransferase [K13588]
* ctrA (K6301_11400): cell cycle two-component system response regulator CtrA [K13584]
* cpdR1 (K6301_11890): response regulator CpdR1 [K13589]
* K6301_13305: response regulator [K13589]
* K6301_00645: Crp/Fnr family transcriptional regulator [K10914]
* K6301_07810: glutaminase [K01425; EC 3.5.1.2]
* K6301_15240: ActS/PrrB/RegB family redox-sensitive histidine kinase [K15011; EC 2.7.13.3]
* K6301_15235: ActR/PrrA/RegA family redox response regulator transcription factor [K15012]
* petA (K6301_10230): ubiquinol-cytochrome c reductase iron-sulfur subunit [K00411; EC 7.1.1.8]
* K6301_10225: cytochrome b N-terminal domain-containing protein [K00412]
* K6301_10220: cytochrome c1 [K00413]
* K6301_01175: cytochrome c family protein [K08738]
* K6301_10465: cytochrome c family protein [K08738]
* K6301_21145: cytochrome c family protein [K08738]
* ccoN (K6301_08480): cytochrome-c oxidase, cbb3-type subunit I [K00404; EC 7.1.1.9]
* ccoO (K6301_08475): cytochrome-c oxidase, cbb3-type subunit II [K00405]
* K6301_08470: CcoQ/FixQ family Cbb3-type cytochrome c oxidase assembly chaperone [K00407]
* ccoP (K6301_08465): cytochrome-c oxidase, cbb3-type subunit III [K00406]
* K6301_01075: cytochrome ubiquinol oxidase subunit I [K00425; EC 7.1.1.7]
* cydB (K6301_01080): cytochrome d ubiquinol oxidase subunit II [K00426; EC 7.1.1.7]
* K6301_05115: polysaccharide export protein [K01991]
* K6301_18465: polysaccharide biosynthesis/export family protein [K01991]
* K6301_05120: exopolysaccharide transport family protein [K16692; EC 2.7.10.3]
* K6301_00470: glycoside hydrolase family 5 protein [K01179; EC 3.2.1.4]
* K6301_23050: FecR family protein [K07165]

Compounds on the reference map, across all species
Oxygen; Orthophosphate; L-Glutamate; D-Glucose; Manganese; Oxaloacetate; Zinc cation; Succinate; L-Aspartate; L-Glutamine; Copper; Nitrite; D-Glucose 6-phosphate; Fumarate; (S)-Malate; Citrate; Acetoacetate; CO; Potassium cation; Nitrate; Hydrogen; Nickel; Magnesium cation; Ubiquinone; Nitric oxide; L-Noradrenaline; Nitrogen; L-Adrenaline; Menaquinone; L-Fucose; Trimethylamine N-oxide; Bacitracin; Tetrathionate; (3R)-3-Hydroxydodecanoyl-[acyl-carrier protein]; 2-Demethylmenaquinone; Fe-enterobactin; Vancomycin; Lead; Polymyxin B; N-(3-(S)-Hydroxybutyryl)homoserine lactone; 3-Hydroxy-palmitic acid methyl ester; Ramoplanin A2; Colistin sulfate; Fe3+; AI-2; 3',5'-Cyclic diGMP; CAI-1; 12-Methyltetradecanoic acid; cis-11-Methyl-2-dodecenoic acid; AIP-1; CSP; AIP-2; AIP-3; AIP-4; AgrD1 peptide

Related pathways
* Oxidative phosphorylation; Peptidoglycan biosynthesis; Nitrogen metabolism; Bacterial chemotaxis; Flagellar assembly; Bacterial secretion system
